Organism: Thermoflexus hugenholtzii, genome GCF_018771565.1 (Chloroflexota); 22 of 26 orthologous groups of one pathway present.

- AlaS, Alanyl-tRNA synthetase (COG0013; EC 6.1.1.7): KNN16_RS09085 (WP_299288987.1, 918 aa)
  tRNA(Ala) + L-alanine + ATP = L-alanyl-tRNA(Ala) + AMP + diphosphate
- AsnS, Aspartyl/asparaginyl-tRNA synthetase (COG0017; EC 6.1.1.22): KNN16_RS11270 (WP_303897001.1, 445 aa)
  tRNA(Asn) + L-asparagine + ATP = L-asparaginyl-tRNA(Asn) + AMP + diphosphate + H(+)
- ArgS, Arginyl-tRNA synthetase (COG0018; EC 6.1.1.19): KNN16_RS09395 (WP_303896569.1, 717 aa)
  tRNA(Arg) + L-arginine + ATP = L-arginyl-tRNA(Arg) + AMP + diphosphate
- AspS, Aspartyl-tRNA synthetase (COG0173; EC 6.1.1.12): KNN16_RS03750 (WP_303898969.1, 590 aa)
  tRNA(Asp) + L-aspartate + ATP = L-aspartyl-tRNA(Asp) + AMP + diphosphate
- CysS, Cysteinyl-tRNA synthetase (COG0215; EC 6.1.1.16): KNN16_RS02950 (WP_303898681.1, 486 aa), KNN16_RS05075 (WP_303899530.1, 372 aa)
  tRNA(Cys) + L-cysteine + ATP = L-cysteinyl-tRNA(Cys) + AMP + diphosphate
- GatA, Asp-tRNAAsn/Glu-tRNAGln amidotransferase A subunit or related amidase (COG0154; EC 6.3.5.7): KNN16_RS14730 (WP_303897844.1, 500 aa)
  L-glutamyl-tRNA(Gln) + L-glutamine + ATP + H2O = L-glutaminyl-tRNA(Gln) + L-glutamate + ADP + phosphate + H(+)
- GatB, Asp-tRNAAsn/Glu-tRNAGln amidotransferase B subunit (COG0064): KNN16_RS08495 (WP_303896377.1, 489 aa)
- GatC, Asp-tRNAAsn/Glu-tRNAGln amidotransferase C subunit (COG0721): KNN16_RS14725 (WP_299283530.1, 97 aa)
- GlyS, Glycyl-tRNA synthetase beta subunit (COG0751; EC 6.1.1.14): KNN16_RS10625 (WP_303900613.1, 699 aa)
  tRNA(Gly) + glycine + ATP = glycyl-tRNA(Gly) + AMP + diphosphate
- HisS, Histidyl-tRNA synthetase (COG0124; EC 6.1.1.21): KNN16_RS07315 (WP_303900456.1, 445 aa)
  tRNA(His) + L-histidine + ATP = L-histidyl-tRNA(His) + AMP + diphosphate + H(+)
- IleS, Isoleucyl-tRNA synthetase (COG0060; EC 6.1.1.5): KNN16_RS12315 (WP_303897240.1, 1059 aa)
  tRNA(Ile) + L-isoleucine + ATP = L-isoleucyl-tRNA(Ile) + AMP + diphosphate
- LeuS, Leucyl-tRNA synthetase (COG0495; EC 6.1.1.4): KNN16_RS01155 (WP_303898163.1, 814 aa)
  tRNA(Leu) + L-leucine + ATP = L-leucyl-tRNA(Leu) + AMP + diphosphate
- LysU, Lysyl-tRNA synthetase (class II) (COG1190; EC 6.1.1.6): KNN16_RS11720 (WP_299282941.1, 512 aa)
  tRNA(Lys) + L-lysine + ATP = L-lysyl-tRNA(Lys) + AMP + diphosphate
- MetG, Methionyl-tRNA synthetase (COG0143; EC 6.1.1.10): KNN16_RS14370 (WP_299283423.1, 590 aa)
  tRNA(Met) + L-methionine + ATP = L-methionyl-tRNA(Met) + AMP + diphosphate
- PheS, Phenylalanyl-tRNA synthetase alpha subunit (COG0016; EC 6.1.1.20): KNN16_RS02390 (WP_299287094.1, 344 aa)
  tRNA(Phe) + L-phenylalanine + ATP = L-phenylalanyl-tRNA(Phe) + AMP + diphosphate + H(+)
- PheT, Phenylalanyl-tRNA synthetase beta subunit (COG0072; EC 6.1.1.20): KNN16_RS02380 (WP_303898509.1, 845 aa)
  tRNA(Phe) + L-phenylalanine + ATP = L-phenylalanyl-tRNA(Phe) + AMP + diphosphate + H(+)
- ProS, Prolyl-tRNA synthetase (COG0442; EC 6.1.1.15): KNN16_RS13510 (WP_299283249.1, 476 aa)
  tRNA(Pro) + L-proline + ATP = L-prolyl-tRNA(Pro) + AMP + diphosphate
- SerS, Seryl-tRNA synthetase (COG0172; EC 6.1.1.11): KNN16_RS07660 (WP_303896127.1, 425 aa)
  (1) tRNA(Ser) + L-serine + ATP = L-seryl-tRNA(Ser) + AMP + diphosphate + H(+). (2) tRNA(Sec) + L-serine + ATP = L-seryl-tRNA(Sec) + AMP + diphosphate + H(+)
- TrpS, Tryptophanyl-tRNA synthetase (COG0180; EC 6.1.1.2): KNN16_RS12360 (WP_303897247.1, 346 aa)
  tRNA(Trp) + L-tryptophan + ATP = L-tryptophyl-tRNA(Trp) + AMP + diphosphate + H(+)
- TyrS, Tyrosyl-tRNA synthetase (COG0162; EC 6.1.1.1): KNN16_RS12970 (WP_299287115.1, 409 aa)
  tRNA(Tyr) + L-tyrosine + ATP = L-tyrosyl-tRNA(Tyr) + AMP + diphosphate + H(+)
- ThrS, Threonyl-tRNA synthetase (COG0441; EC 6.1.1.3): KNN16_RS11630 (WP_303897089.1, 596 aa)
  tRNA(Thr) + L-threonine + ATP = L-threonyl-tRNA(Thr) + AMP + diphosphate + H(+)
- ValS, Valyl-tRNA synthetase (COG0525; EC 6.1.1.9): KNN16_RS03090 (WP_303898718.1, 905 aa)
  tRNA(Val) + L-valine + ATP = L-valyl-tRNA(Val) + AMP + diphosphate
Not found in this genome: GlyQ (COG0752), GRS1 (COG0423), LysS (COG1384), SepRS (COG2024)

Pathway or system: Aminoacyl-tRNA synthetases.
